Galactose metabolism in Caldibacillus debilis GB1

Class: Carbohydrate metabolism. Proteins placed by automatic annotation (unreviewed entries).

Member: galactokinase (EC 2.7.1.6). Genes: galK (Cdeb_00613, A0A420VHN2)
  alpha-D-galactose + ATP = alpha-D-galactose 1-phosphate + ADP + H(+) [RHEA:13553]
Member: UDP-glucose--hexose-1-phosphate uridylyltransferase (EC 2.7.7.12). Genes: galT (Cdeb_00615, A0A420VH15)
  alpha-D-galactose 1-phosphate + UDP-alpha-D-glucose = alpha-D-glucose 1-phosphate + UDP-alpha-D-galactose [RHEA:13989]
Member: UDP-glucose 4-epimerase (EC 5.1.3.2). Genes: Cdeb_00614 (A0A420VGV7), Cdeb_00126 (A0A420VHI4)
  UDP-alpha-D-glucose = UDP-alpha-D-galactose [RHEA:22168]
